702969.3 (emmamglass/ProbioticsAndWomensHealth): Drug metabolism - cytochrome P450
Organism: Corynebacterium gottingense
4 reactions and 7 genes.
The model file names no subsystems; reactions are grouped by the subsystem or pathway that their identifiers have in BiGG, VMH, KEGG or MetaCyc, so a group may be only a fragment of its pathway.
The model names genes by KEGG entries, such as ret:RHE_CH00460. These are probably homologs, not this organism's own genes.

1. 2-phenyl-1,3-propanediol monocarbamate:NAD+ oxidoreductase (rxn11834_c), EC 1.1.1.1
   2-Phenyl-1,3-propanediol monocarbamate + NAD ⇌ 3-Carbamoyl-2-phenylpropionaldehyde + NADH + H+  (cytosol)
   Genes: ret:RHE_CH00460 or nmg:Nmag_3786 or cgv:CGLAU_11110 or mdx:BTO20_12475 or std:SPPN_10495 or nzo:SAMEA4504057_0298

2. 4-hydroxy-5-phenyltetrahydro-1,3-oxazin-2-one:NAD+ oxidoreductase (rxn11838_c), EC 1.1.1.1
   4-Hydroxy-5-phenyltetrahydro-1,3-oxazin-2-one + NAD → 5-Phenyl-1,3-oxazinane-2,4-dione + NADH + H+  (cytosol)
   Genes: ret:RHE_CH00460 or nmg:Nmag_3786 or cgv:CGLAU_11110 or mdx:BTO20_12475 or std:SPPN_10495 or nzo:SAMEA4504057_0298

3. alcophosphamide:NAD+ oxidoreductase (rxn11809_c), EC 1.1.1.1
   Aldophosphamide + NADH + H+ ⇌ Alcophosphamide + NAD  (cytosol)
   Genes: ret:RHE_CH00460 or nmg:Nmag_3786 or cgv:CGLAU_11110 or mdx:BTO20_12475 or std:SPPN_10495 or nzo:SAMEA4504057_0298

4. 4-Glutathionyl Cyclophosphamide Hydrolase (rxn11808_c), EC 2.5.1.18
   GSH + Aldophosphamide ⇌ 4-Glutathionyl cyclophosphamide + H2O  (cytosol)
   Genes: app:CAP2UW1_4247